A KEGG organism pathway
Organism: Leuconostoc mesenteroides subsp. mesenteroides ATCC 8293 (Prokaryotes > Bacteria > Bacilli > Leuconostoc)
Genes are placed on KEGG's reference pathway by orthology. The organism may not use every step.

[Genes]
- LEUM_1467: Uracil-DNA glycosylase [K03648; EC 3.2.2.27]
- LEUM_1861: A/G-specific DNA-adenine glycosylase [K03575; EC 3.2.2.31]
- LEUM_0527: DNA-(apurinic or apyrimidinic site) lyase [K10563; EC 3.2.2.23, 4.2.99.18]
- LEUM_0241: DNA-3-methyladenine glycosylase I [K01246; EC 3.2.2.20]
- LEUM_1528: Exonuclease III [K01142; EC 3.1.11.2]
- LEUM_0713: DNA polymerase I [K02335; EC 2.7.7.7]
- LEUM_1474: exonuclease RecJ [K07462; EC 3.1.-.-]
- LEUM_0568: NAD-dependent DNA ligase [K01972; EC 6.5.1.2]

Name of this pathway: Base excision repair - Leuconostoc mesenteroides subsp. mesenteroides ATCC 8293
KEGG pathway lme03410
Class: Genetic Information Processing > Replication and repair

Base excision repair (BER) is the predominant DNA damage repair pathway for the processing of small base lesions, derived from oxidation and alkylation damages. BER is normally defined as DNA repair initiated by lesion-specific DNA glycosylases and completed by either of the two sub-pathways: short-patch BER where only one nucleotide is replaced and long-patch BER where 2-13 nucleotides are replaced. Each sub-pathway of BER relies on the formation of protein complexes that assemble at the site of the DNA lesion and facilitate repair in a coordinated fashion. This process of complex formation appears to provide an increase in specificity and efficiency to the BER pathway, thereby facilitating the maintenance of genome integrity by preventing the accumulation of highly toxic repair intermediates.
